Anaplerotic Reactions in Thermoanaerobacterium xylanolyticum LX 11
Subsystem of EMBL GEMs Thermoanaerobacterium xylanolyticum LX 11, a genome-scale metabolic model of Thermoanaerobacterium xylanolyticum LX 11. It holds 5 reactions and 5 genes.
The model file names no subsystems; reactions are grouped by the subsystem or pathway that their identifiers have in BiGG, VMH, KEGG or MetaCyc, so a group may be only a fragment of its pathway.

1. Malic enzyme (NAD), EC 1.1.1.39
   L-Malate + NAD+ => CO2 + NADH + Pyruvate  (cytosol)
   Genes: WP_013787113.1

2. Malic enzyme (NADP), EC 1.1.1.40
   L-Malate + NADP+ => CO2 + NADPH + Pyruvate  (cytosol)
   Genes: WP_013787113.1

3. Inorganic diphosphatase, EC 3.6.1.1
   H2O + Diphosphate => H+ + 2 Phosphate  (cytosol)
   Genes: WP_013787045.1 or WP_013787049.1 or WP_013788006.1

4. Inorganic triphosphatase, EC 3.6.1.25
   H2O + Inorganic triphosphate => H+ + Phosphate + Diphosphate  (cytosol)
   Genes: WP_013787049.1 or WP_013788006.1

5. Phosphoenolpyruvate carboxykinase, EC 4.1.1.49
   ATP + Oxaloacetate => ADP + CO2 + Phosphoenolpyruvate  (cytosol)
   Genes: WP_013787634.1

Genes: WP_013787113.1, WP_013787045.1, WP_013787049.1, WP_013788006.1, WP_013787634.1